L-cysteine biosynthesis in Paucihalobacter ruber

Class: Amino-acid biosynthesis. Proteins placed by automatic annotation (unreviewed entries).

Sub-pathway: L-cysteine from L-serine
Step 2 of 2: cysteine synthase (EC 2.5.1.47). Genes: cysM (FJ651_14680, A0A506PC81)
  O-acetyl-L-serine + hydrogen sulfide = L-cysteine + acetate [RHEA:14829]
